# Vesicle trafficking > ER export trafficking > Coat protein II (COPII) coatomer machinery > coat protein complex

Organism: Oryza sativa ssp. japonica
Source: MapMan bin assignment (PLAZA 5.0)

Vesicle trafficking > ER export trafficking > Coat protein II (COPII) coatomer machinery > coat protein complex > scaffolding component Sec13 (2):
- LOC4328228 (protein transport protein SEC13 homolog B)
- LOC4334673 (protein transport protein SEC13 homolog B)

Vesicle trafficking > ER export trafficking > Coat protein II (COPII) coatomer machinery > coat protein complex > scaffolding component Sec31 (1):
- LOC4344154 (protein transport protein SEC31 homolog B)

Vesicle trafficking > ER export trafficking > Coat protein II (COPII) coatomer machinery > coat protein complex > Sec23/24 cargo adaptor subcomplex (7):
- LOC4347283 (protein transport protein SEC23 C)
- LOC4352115 (protein transport protein SEC24 B)
- LOC4345819 (protein transport protein SEC23 C)
- LOC4334998 (protein transport protein SEC24 A)
- LOC4350403 (protein transport protein SEC23 E)
- LOC4350517 (protein transport protein SEC24 B)
- LOC4334068 (protein transport protein SEC23 G)

Identifier: 22.1.1.1
Parent bin: Vesicle trafficking > ER export trafficking > Coat protein II (COPII) coatomer machinery
Child terms with annotated genes: Vesicle trafficking > ER export trafficking > Coat protein II (COPII) coatomer machinery > coat protein complex > scaffolding component Sec13 (2); Vesicle trafficking > ER export trafficking > Coat protein II (COPII) coatomer machinery > coat protein complex > scaffolding component Sec31 (1); Vesicle trafficking > ER export trafficking > Coat protein II (COPII) coatomer machinery > coat protein complex > Sec23/24 cargo adaptor subcomplex (7)
